MapMan bin: RNA processing > pre-mRNA splicing > U2-type-intron-specific major spliceosome > U5 small nuclear ribonucleoprotein particle (snRNP) > protein factor (SNU114/U5-116kDa)
Species: Chara braunii
Database: MapMan bin assignment (PLAZA 5.0)
Identifier: 16.2.1.4.2
Parent bin: RNA processing > pre-mRNA splicing > U2-type-intron-specific major spliceosome > U5 small nuclear ribonucleoprotein particle (snRNP)

Genes assigned to this bin (1):
- CBR_g2801
